EMBL GEMs Desulfacinum infernum DSM 9756: Methylglyoxal Metabolism
Organism: Desulfacinum infernum DSM 9756
4 reactions and 3 genes.
The model file names no subsystems; reactions are grouped by the subsystem or pathway that their identifiers have in BiGG, VMH, KEGG or MetaCyc, so a group may be only a fragment of its pathway.

1. Hydroxyacylglutathione hydrolase, EC 3.1.2.6
   H2O + (R)-S-Lactoylglutathione → Reduced glutathione + H+ + D-Lactate  (cytosol)
   Genes: WP_073036038.1 or WP_084076225.1

2. Lacaldehyde reductase (R-propane-1,2-diol forming), EC 1.1.1.77
   H+ + D-Lactaldehyde + NADH ⇌ (R)-Propane-1,2-diol + NAD+  (cytosol)

3. Methylglyoxal synthase, EC 4.2.3.3
   Dihydroxyacetone phosphate → Methylglyoxal + Phosphate  (cytosol)
   Genes: none (spontaneous)

4. Aldose reductase (methylglyoxal), EC 1.1.1.-
   H+ + Methylglyoxal + NADPH → Acetol + NADP+  (cytosol)
   Genes: WP_073038313.1

Genes: WP_073038313.1, WP_073036038.1, WP_084076225.1